MapMan bin: protein > synthesis > ribosomal protein > prokaryotic > non-organellar > 50S subunit;protein > synthesis > ribosomal protein > prokaryotic > unknown organellar > 50S subunit > L15;protein > synthesis > ribosomal protein > prokaryotic
Species: Chlamydomonas reinhardtii
Database: MapMan bin assignment (MapMan 3, JGI v5.5)
Parent bin: protein > synthesis > ribosomal protein > prokaryotic > non-organellar > 50S subunit;protein > synthesis > ribosomal protein > prokaryotic > unknown organellar > 50S subunit > L15;protein > synthesis > ribosomal protein
Child terms with annotated genes: protein > synthesis > ribosomal protein > prokaryotic > non-organellar > 50S subunit;protein > synthesis > ribosomal protein > prokaryotic > unknown organellar > 50S subunit > L15;protein > synthesis > ribosomal protein > prokaryotic > chloroplast (1)

protein > synthesis > ribosomal protein > prokaryotic > non-organellar > 50S subunit;protein > synthesis > ribosomal protein > prokaryotic > unknown organellar > 50S subunit > L15;protein > synthesis > ribosomal protein > prokaryotic > chloroplast (1):
- CHLRE_14g612450v5 (uncharacterized protein)
